Pathway: Ribosome - Mesorhizobium amorphae
KEGG pathway mamo03010
Organism: Mesorhizobium amorphae (Prokaryotes > Bacteria > Alphaproteobacteria > Mesorhizobium)
Genes are placed on KEGG's reference pathway by orthology. The organism may not use every step.
Class: Genetic Information Processing > Translation

## Genes
  rrf (A6B35_00175): 5S ribosomal RNA [K01985]
  A6B35_00180: 23S ribosomal RNA [K01980]
  A6B35_00195: 16S ribosomal RNA [K01977]
  rrf (A6B35_00215): 5S ribosomal RNA [K01985]
  A6B35_00220: 23S ribosomal RNA [K01980]
  A6B35_00235: 16S ribosomal RNA [K01977]
  A6B35_00740: 50S ribosomal protein L28 [K02902]
  A6B35_01540: 50S ribosomal protein L32 [K02911]
  A6B35_01635: 50S ribosomal protein L36 [K02919]
  rpmE (A6B35_02040): 50S ribosomal protein L31 [K02909]
  A6B35_02370: 50S ribosomal protein L27 [K02899]
  A6B35_02375: 50S ribosomal protein L21 [K02888]
  A6B35_03215: 50S ribosomal protein L19 [K02884]
  A6B35_03525: 30S ribosomal protein S16 [K02959]
  rplT (A6B35_04840): 50S ribosomal protein L20 [K02887]
  A6B35_04845: 50S ribosomal protein L35 [K02916]
  A6B35_06285: 30S ribosomal protein S1 [K02945]
  A6B35_07610: 30S ribosomal protein S15 [K02956]
  A6B35_07705: 30S ribosomal protein S20 [K02968]
  A6B35_13260: 50S ribosomal protein L9 [K02939]
  A6B35_13265: 30S ribosomal protein S18 [K02963]
  A6B35_13270: 30S ribosomal protein S6 [K02990]
  A6B35_17390: 30S ribosomal protein S9 [K02996]
  A6B35_17395: 50S ribosomal protein L13 [K02871]
  A6B35_17790: 30S ribosomal protein S4 [K02986]
  A6B35_18755: 30S ribosomal protein S2 [K02967]
  A6B35_19710: 50S ribosomal protein L17 [K02879]
  A6B35_19720: 30S ribosomal protein S11 [K02948]
  A6B35_19725: 30S ribosomal protein S13 [K02952]
  A6B35_19740: 50S ribosomal protein L15 [K02876]
  A6B35_19745: 50S ribosomal protein L30 [K02907]
  A6B35_19750: 30S ribosomal protein S5 [K02988]
  A6B35_19755: 50S ribosomal protein L18 [K02881]
  A6B35_19760: 50S ribosomal protein L6 [K02933]
  A6B35_19765: 30S ribosomal protein S8 [K02994]
  A6B35_19770: 30S ribosomal protein S14 [K02954]
  A6B35_19775: 50S ribosomal protein L5 [K02931]
  A6B35_19780: 50S ribosomal protein L24 [K02895]
  A6B35_19785: 50S ribosomal protein L14 [K02874]
  A6B35_19790: 30S ribosomal protein S17 [K02961]
  A6B35_19795: 50S ribosomal protein L29 [K02904]
  A6B35_19800: 50S ribosomal protein L16 [K02878]
  A6B35_19805: 30S ribosomal protein S3 [K02982]
  A6B35_19810: 50S ribosomal protein L22 [K02890]
  A6B35_19815: 30S ribosomal protein S19 [K02965]
  rplB (A6B35_19820): 50S ribosomal protein L2 [K02886]
  A6B35_19825: 50S ribosomal protein L23 [K02892]
  A6B35_19830: 50S ribosomal protein L4 [K02926]
  A6B35_19835: 50S ribosomal protein L3 [K02906]
  rpsJ (A6B35_19840): 30S ribosomal protein S10 [K02946]
  A6B35_19855: 30S ribosomal protein S7 [K02992]
  rpsL (A6B35_19860): 30S ribosomal protein S12 [K02950]
  A6B35_19890: 50S ribosomal protein L7/L12 [K02935]
  A6B35_19895: 50S ribosomal protein L10 [K02864]
  A6B35_19900: 50S ribosomal protein L1 [K02863]
  A6B35_19905: 50S ribosomal protein L11 [K02867]
  A6B35_20635: 50S ribosomal protein L33 [K02913]
  A6B35_26455: 50S ribosomal protein L25/general stress protein Ctc [K02897]
  A6B35_28280: 30S ribosomal protein S21 [K02970]
